# Vesicle trafficking > endocytic trafficking > ESCRT-mediated sorting > ESCRT-II complex > component VPS36

Organism: Vanilla planifolia
Source: MapMan bin assignment (PLAZA 5.0)

Genes assigned to this bin (1):
- HPP92_019772

Identifier: 22.4.1.2.3
Parent bin: Vesicle trafficking > endocytic trafficking > ESCRT-mediated sorting > ESCRT-II complex
